A KEGG organism pathway
Organism: Shewanella aegiceratis (Prokaryotes > Bacteria > other Gammaproteobacteria > Shewanella)
Derived from the reference map by orthology, which does not show that the pathway is active here.

Reaction sequence 1
(1) Oxaloacetate => Phosphoenolpyruvate. ATP + Oxaloacetate <=> ADP + Phosphoenolpyruvate + CO2 (R00341, EC 4.1.1.49). Catalysed by phosphoenolpyruvate carboxykinase (ATP): K0H80_18565.
(2) Phosphoenolpyruvate <=> 2-Phospho-D-glycerate. 2-Phospho-D-glycerate <=> Phosphoenolpyruvate + H2O (R00658, EC 4.2.1.11). Catalysed by enolase 1/2/3: eno (K0H80_06015).
(3) 2-Phospho-D-glycerate <=> 3-Phospho-D-glycerate (R01518, EC 5.4.2.12). Catalysed by 2,3-bisphosphoglycerate-independent phosphoglycerate mutase: gpmM (K0H80_19480).
(4) 3-Phospho-D-glycerate <=> 3-Phospho-D-glyceroyl phosphate. ATP + 3-Phospho-D-glycerate <=> ADP + 3-Phospho-D-glyceroyl phosphate (R01512, EC 2.7.2.3). Catalysed by phosphoglycerate kinase: K0H80_03825.
(5) 3-Phospho-D-glyceroyl phosphate <=> D-Glyceraldehyde 3-phosphate. D-Glyceraldehyde 3-phosphate + Orthophosphate + NAD+ <=> 3-Phospho-D-glyceroyl phosphate + NADH + H+ (R01061, EC 1.2.1.12). Catalysed by glyceraldehyde 3-phosphate dehydrogenase (phosphorylating): K0H80_10155, gap (K0H80_10165).
(6) D-Glyceraldehyde 3-phosphate <=> Glycerone phosphate (R01015, EC 5.3.1.1). Catalysed by triosephosphate isomerase (TIM): tpiA (K0H80_14465).
(7) Glycerone phosphate + D-Glyceraldehyde 3-phosphate <=> D-Fructose 1,6-bisphosphate. D-Fructose 1,6-bisphosphate <=> Glycerone phosphate + D-Glyceraldehyde 3-phosphate (R01068, EC 4.1.2.13). Catalysed by fructose-bisphosphate aldolase, class II: fba (K0H80_03830).
(8) D-Fructose 1,6-bisphosphate => D-Fructose 6-phosphate. D-Fructose 1,6-bisphosphate + H2O <=> D-Fructose 6-phosphate + Orthophosphate (R00762, EC 3.1.3.11). Catalysed by fructose-1,6-bisphosphatase I: K0H80_03930.

Reaction sequence 2
(1) Pyruvate + Thiamin diphosphate => 2-(alpha-Hydroxyethyl)thiamine diphosphate. Pyruvate + Thiamin diphosphate <=> 2-(alpha-Hydroxyethyl)thiamine diphosphate + CO2 (R00014, EC 1.2.4.1). Catalysed by pyruvate dehydrogenase E1 component: aceE (K0H80_17505).
(2) 2-(alpha-Hydroxyethyl)thiamine diphosphate + Enzyme N6-(lipoyl)lysine <=> [Dihydrolipoyllysine-residue acetyltransferase] S-acetyldihydrolipoyllysine + Thiamin diphosphate (R03270, EC 1.2.4.1). Catalysed by pyruvate dehydrogenase E1 component: aceE.
(3) [Dihydrolipoyllysine-residue acetyltransferase] S-acetyldihydrolipoyllysine <=> Acetyl-CoA + Enzyme N6-(dihydrolipoyl)lysine. Acetyl-CoA + Enzyme N6-(dihydrolipoyl)lysine <=> CoA + [Dihydrolipoyllysine-residue acetyltransferase] S-acetyldihydrolipoyllysine (R02569, EC 2.3.1.12). Catalysed by pyruvate dehydrogenase E2 component (dihydrolipoyllysine-residue acetyltransferase): aceF (K0H80_17500).
  Alternative to steps 1-3: Pyruvate => Acetyl-CoA. Pyruvate + CoA + NAD+ <=> Acetyl-CoA + CO2 + NADH + H+ (R00209, EC 1.2.1.104). Catalysed by pyruvate dehydrogenase E1 component: aceE; dihydrolipoyl dehydrogenase: lpdA (K0H80_17495); pyruvate dehydrogenase E2 component (dihydrolipoyllysine-residue acetyltransferase): aceF.
(4) Enzyme N6-(dihydrolipoyl)lysine <=> Enzyme N6-(lipoyl)lysine. Enzyme N6-(dihydrolipoyl)lysine + NAD+ <=> Enzyme N6-(lipoyl)lysine + NADH + H+ (R07618, EC 1.8.1.4). Catalysed by dihydrolipoyl dehydrogenase: lpdA.

Reaction sequence 3 (genes listed for only part of it)
(1) alpha-D-Glucose => alpha-D-Glucose 6-phosphate. Reaction R01786 or R02189 or R09085. No gene is listed for this step.
(2) alpha-D-Glucose 6-phosphate <=> D-Fructose 6-phosphate (R13199, EC 5.3.1.9). Catalysed by glucose-6-phosphate isomerase: pgi (K0H80_05415).
(3) D-Fructose 6-phosphate => D-Fructose 1,6-bisphosphate. Reaction R00756 or R05805. No gene is listed for this step.
(4) D-Fructose 1,6-bisphosphate <=> Glycerone phosphate + D-Glyceraldehyde 3-phosphate. Reaction R01068 (fba), as in step 7 of reaction sequence 1.
(5) Glycerone phosphate <=> D-Glyceraldehyde 3-phosphate. Reaction R01015 (tpiA), as in step 6 of reaction sequence 1.
(6) D-Glyceraldehyde 3-phosphate <=> 3-Phospho-D-glyceroyl phosphate. Reaction R01061 (K0H80_10155, gap), as in step 5 of reaction sequence 1.
(7) 3-Phospho-D-glyceroyl phosphate <=> 3-Phospho-D-glycerate. Reaction R01512 (K0H80_03825), as in step 4 of reaction sequence 1.
(8) 3-Phospho-D-glycerate <=> 2-Phospho-D-glycerate. Reaction R01518 (gpmM), as in step 3 of reaction sequence 1.
(9) 2-Phospho-D-glycerate <=> Phosphoenolpyruvate. Reaction R00658 (eno), as in step 2 of reaction sequence 1.
(10) Phosphoenolpyruvate => Pyruvate. ATP + Pyruvate <=> ADP + Phosphoenolpyruvate (R00200, EC 2.7.1.40). Catalysed by pyruvate kinase: pyk (K0H80_10410).

Further reactions
  alpha-D-Glucose <=> beta-D-Glucose (R01602, EC 5.1.3.3). Catalysed by aldose 1-epimerase: K0H80_16685.
  alpha-D-Glucose 6-phosphate <=> beta-D-Glucose 6-phosphate (R02739, EC 5.1.3.15, 5.3.1.9). Catalysed by glucose-6-phosphate 1-epimerase: K0H80_11035; glucose-6-phosphate isomerase: pgi.
  alpha-D-Glucose 6-phosphate <=> beta-D-Fructose 6-phosphate (R02740, EC 5.3.1.9). Catalysed by glucose-6-phosphate isomerase: pgi.
  Pyruvate <=> Phosphoenolpyruvate. ATP + Pyruvate + H2O <=> AMP + Phosphoenolpyruvate + Orthophosphate (R00199, EC 2.7.9.2). Catalysed by pyruvate, water dikinase: ppsA (K0H80_07895).
  Acetate => Acetyl-CoA. ATP + Acetate + CoA <=> AMP + Diphosphate + Acetyl-CoA (R00235, EC 6.2.1.1). Catalysed by acetyl-CoA synthetase: acs (K0H80_07815).
  Acetaldehyde <=> Acetate. Acetaldehyde + NADP+ + H2O <=> Acetate + NADPH + H+ (R00711, EC 1.2.1.-). Catalysed by aldehyde dehydrogenase: K0H80_18305.
  Ethanol <=> Acetaldehyde. Ethanol + NADP+ <=> Acetaldehyde + NADPH + H+ (R00746, EC 1.1.1.2). Catalysed by alcohol dehydrogenase (NADP+): K0H80_15630.
  Ethanol <=> Acetaldehyde. Ethanol + NAD+ <=> Acetaldehyde + NADH + H+ (R00754, EC 1.1.1.1). Catalysed by S-(hydroxymethyl)glutathione dehydrogenase / alcohol dehydrogenase: K0H80_07850; acetaldehyde dehydrogenase / alcohol dehydrogenase: adhE (K0H80_09710); alcohol dehydrogenase: yiaY (K0H80_05820).
  D-Glucose 1-phosphate <=> alpha-D-Glucose 6-phosphate (R00959, EC 5.4.2.2). Catalysed by phosphoglucomutase: pgm (K0H80_09770).
  D-Glucose => alpha-D-Glucose 6-phosphate. Protein N(pi)-phospho-L-histidine + D-Glucose <=> Protein histidine + alpha-D-Glucose 6-phosphate (R02738, EC 2.7.1.199). Catalysed by sugar PTS system EIIA component: crr (K0H80_09475); glucose PTS system EIICB or EIICBA component: K0H80_13490.
  Salicin => Salicin 6-phosphate. Protein N(pi)-phospho-L-histidine + Salicin <=> Protein histidine + Salicin 6-phosphate (R04394, EC 2.7.1.-). Catalysed by sugar PTS system EIIA component: crr.
  Arbutin => Arbutin 6-phosphate. Protein N(pi)-phospho-L-histidine + Arbutin <=> Protein histidine + Arbutin 6-phosphate (R05132, EC 2.7.1.-). Catalysed by sugar PTS system EIIA component: crr.

The pathway described above: Glycolysis / Gluconeogenesis - Shewanella aegiceratis
KEGG pathway saeg00010
Class: Metabolism > Carbohydrate metabolism

Glycolysis is the process of converting glucose into pyruvate and generating small amounts of ATP (energy) and NADH (reducing power). It is a central pathway that produces important precursor metabolites: six-carbon compounds of glucose-6P and fructose-6P and three-carbon compounds of glycerone-P, glyceraldehyde-3P, glycerate-3P, phosphoenolpyruvate, and pyruvate. Acetyl-CoA, another important precursor metabolite, is produced by oxidative decarboxylation of pyruvate. When the enzyme genes of this pathway are examined in completely sequenced genomes, the reaction steps of three-carbon compounds from glycerone-P to pyruvate form a conserved core module, which is found in almost all organisms and which sometimes contains operon structures in bacterial genomes. Gluconeogenesis is a synthesis pathway of glucose from noncarbohydrate precursors. It is essentially a reversal of glycolysis with minor variations of alternative paths.

Modules complete in this genome
  Glycolysis, core module involving three-carbon compounds (M00002)
  Gluconeogenesis, oxaloacetate => fructose-6P (M00003)
  Pyruvate oxidation, pyruvate => acetyl-CoA (M00307)
